Organism: Sphingobium indicum UT26S. Proteins placed by automatic annotation (unreviewed entries).

Sub-pathway: AMP from IMP
Step 1 of 2: adenylosuccinate synthase (EC 6.3.4.4). Genes: purA (SJA_C1-01810, D4YXD3)
  IMP + L-aspartate + GTP = N(6)-(1,2-dicarboxyethyl)-AMP + GDP + phosphate + 2 H(+) [RHEA:15753]
Step 2 of 2: adenylosuccinate lyase (EC 4.3.2.2). Genes: purB (SJA_C1-12940, D4Z0J6)
  N(6)-(1,2-dicarboxyethyl)-AMP = fumarate + AMP [RHEA:16853]
  (2S)-2-[5-amino-1-(5-phospho-beta-D-ribosyl)imidazole-4-carboxamido]succinate = 5-amino-1-(5-phospho-beta-D-ribosyl)imidazole-4-carboxamide + fumarate [RHEA:23920]

Pathway: AMP biosynthesis via de novo pathway (purine metabolism) in Sphingobium indicum UT26S.
